(R)-pantothenate biosynthesis in Acinetobacter larvae

Class: Cofactor biosynthesis. Proteins placed by automatic annotation (unreviewed entries).

Sub-pathway: (R)-pantoate from 3-methyl-2-oxobutanoate
Step 1 of 2: 3-methyl-2-oxobutanoate hydroxymethyltransferase (EC 2.1.2.11). Genes: panB (BFG52_12955, A0A1B2M1Z6)
  (6R)-5,10-methylene-5,6,7,8-tetrahydrofolate + 3-methyl-2-oxobutanoate + H2O = 2-dehydropantoate + (6S)-5,6,7,8-tetrahydrofolate [RHEA:11824]

Sub-pathway: beta-alanine from L-aspartate
Step 1 of 1: aspartate 1-decarboxylase (EC 4.1.1.11). Genes: panD (BFG52_04975, A0A1B2LXS5)
  L-aspartate + H(+) = beta-alanine + CO2 [RHEA:19497]

Sub-pathway: (R)-pantothenate from (R)-pantoate and beta-alanine
Step 1 of 1: pantoate--beta-alanine ligase (AMP-forming) (EC 6.3.2.1). Genes: panC (BFG52_12950, A0A1B2M1U8)
  (R)-pantoate + beta-alanine + ATP = (R)-pantothenate + AMP + diphosphate + H(+) [RHEA:10912]
